DNA damage response > homologous recombination repair (HR) > BRCC regulatory holo-complex > BRCA1-A deubiquitination complex > protease component BRCC36
Oryza sativa Japonica Group, MapMan bin assignment (MapMan store resource 541)

Identifier: 14.3.1.2.1
Parent bin: DNA damage response > homologous recombination repair (HR) > BRCC regulatory holo-complex > BRCA1-A deubiquitination complex

Genes assigned to this bin (1):
- LOC4339481 (uncharacterized LOC4339481)
